Pathway: Monobactam biosynthesis - Paraburkholderia caffeinilytica
KEGG pathway pcaf00261
Organism: Paraburkholderia caffeinilytica (Prokaryotes > Bacteria > Betaproteobacteria > Paraburkholderia)
The steps and any description are KEGG's general ones. This genome's genes are matched to them by orthology.
Class: Metabolism > Biosynthesis of other secondary metabolites

Reactions:
L-4-Hydroxyphenylglycine + L-Arginine + L-Serine => Nocardicin G. 5 ATP + 3 L-4-Hydroxyphenylglycine + L-Arginine + L-Serine + H2O <=> 5 AMP + 5 Diphosphate + Nocardicin G + L-4-Hydroxyphenylglycyl-L-arginine (R10880). Catalysed by MbtH protein: DSC91_000434.
L-Aspartate => 4-Phospho-L-aspartate. ATP + L-Aspartate <=> ADP + 4-Phospho-L-aspartate (R00480, EC 2.7.2.4). Catalysed by aspartate kinase: DSC91_003858.
Sulfate => Adenylyl sulfate. ATP + Sulfate <=> Diphosphate + Adenylyl sulfate (R00529, EC 2.7.7.4). Catalysed by sulfate adenylyltransferase subunit 1: DSC91_006122; sulfate adenylyltransferase subunit 2: DSC91_006121.
Pyruvate + L-Aspartate 4-semialdehyde => (2S,4S)-4-Hydroxy-2,3,4,5-tetrahydrodipicolinate. L-Aspartate 4-semialdehyde + Pyruvate <=> (2S,4S)-4-Hydroxy-2,3,4,5-tetrahydrodipicolinate + H2O (R10147, EC 4.3.3.7). Catalysed by 4-hydroxy-tetrahydrodipicolinate synthase: DSC91_000332, DSC91_001978, DSC91_001994, DSC91_002091, DSC91_002509, DSC91_002523, DSC91_002672, DSC91_003903, DSC91_002489, DSC91_002493.
(2S,4S)-4-Hydroxy-2,3,4,5-tetrahydrodipicolinate => 2,3,4,5-Tetrahydrodipicolinate. 2,3,4,5-Tetrahydrodipicolinate + NAD+ + H2O <=> (2S,4S)-4-Hydroxy-2,3,4,5-tetrahydrodipicolinate + NADH + H+ (R04198, EC 1.17.1.8). Catalysed by 4-hydroxy-tetrahydrodipicolinate reductase: DSC91_004799.
(2S,4S)-4-Hydroxy-2,3,4,5-tetrahydrodipicolinate => 2,3,4,5-Tetrahydrodipicolinate. 2,3,4,5-Tetrahydrodipicolinate + NADP+ + H2O <=> (2S,4S)-4-Hydroxy-2,3,4,5-tetrahydrodipicolinate + NADPH + H+ (R04199, EC 1.17.1.8). Catalysed by 4-hydroxy-tetrahydrodipicolinate reductase: DSC91_004799.

Other genes on the map:
DSC91_002870: aspartate-semialdehyde dehydrogenase [K00133; EC 1.2.1.11]
